# miR-378-3p (seed CUGGACU)

Organism: Rattus norvegicus
Source: TargetScanHuman 8.0
Method: default predictions from seed matches in 3' UTRs; a lower score predicts stronger repression; sites lie in this species' sequence aligned to the human 3' UTR, and genes are matched by the human symbol

Members: rno-miR-378a-3p ACUGGACUUGGAGUCAGAAGG

Cumulative weighted context++ score -0.4 or lower (14):
- Togaram1 (TOG array regulator of axonemal microtubules 1)
- Bcl2l2 (Bcl2-like 2)
- Samd1 (sterile alpha motif domain containing 1)
- Inpp5k (inositol polyphosphate-5-phosphatase K)
- Ncoa7 (nuclear receptor coactivator 7)
- Il6st (interleukin 6 cytokine family signal transducer)
- Ifi27 (interferon, alpha-inducible protein 27)
- Cdc20b (cell division cycle 20B)
- Tex261 (testis expressed 261)
- Med19 (mediator complex subunit 19)
- Fstl1 (follistatin-like 1)
- Las1l (LAS1-like, ribosome biogenesis factor)
- Golt1a (golgi transport 1A)
- Grb2 (growth factor receptor bound protein 2)

Score from -0.4 to -0.2 (44):
- Dnajc27 (DnaJ heat shock protein family (Hsp40) member C27)
- Qser1 (glutamine and serine rich 1)
- Niban1 (niban apoptosis regulator 1)
- Slc9a5 (solute carrier family 9 member A5)
- Hnrnpa1 (heterogeneous nuclear ribonucleoprotein A1)
- Ddah1 (dimethylarginine dimethylaminohydrolase 1)
- Gstm5 (glutathione S-transferase, mu 5)
- Pde7b (phosphodiesterase 7B)
- Rbms1 (RNA binding motif, single stranded interacting protein 1)
- Mapk1 (mitogen activated protein kinase 1)
- Rab15 (RAB15, member RAS oncogene family)
- Ranbp10 (RAN binding protein 10)
- Pef1 (penta-EF hand domain containing 1)
- Rnf144b (ring finger protein 144B)
- Kbtbd6 (kelch repeat and BTB domain containing 6)
- Boll (boule RNA binding protein)
- Rbbp9 (RB binding protein 9, serine hydrolase)
- Glipr2 (GLI pathogenesis-related 2)
- Kbtbd7 (kelch repeat and BTB domain containing 7)
- Naprt (nicotinate phosphoribosyltransferase)
- Frk (fyn-related Src family tyrosine kinase)
- Chit1 (chitinase 1)
- Dcaf12 (DDB1 and CUL4 associated factor 12)
- KIAA1429
- Mef2d (myocyte enhancer factor 2D)
- TMED7-TICAM2
- Rims4 (regulating synaptic membrane exocytosis 4)
- Impg1 (interphotoreceptor matrix proteoglycan 1)
- H3f3b (H3.3 histone B)
- Npas4 (neuronal PAS domain protein 4)
- Neurod1 (neuronal differentiation 1)
- Foxg1 (forkhead box G1)
- Csnk1g2 (casein kinase 1, gamma 2)
- Pde1b (phosphodiesterase 1B)
- Rchy1 (ring finger and CHY zinc finger domain containing 1)
- KIAA1522
- Papolg (poly(A) polymerase gamma)
- Hddc2 (HD domain containing 2)
- Als2 (alsin Rho guanine nucleotide exchange factor ALS2)
- Zfpm2 (zinc finger protein, multitype 2)
- Slc2a3 (solute carrier family 2 member 3)
- Csnk1g1 (casein kinase 1, gamma 1)
- DKFZP779J2370
- Dscam (DS cell adhesion molecule)

Score weaker than -0.2, or not scored (91):
- Aak1 (AP2 associated kinase 1)
- Abi2 (abl-interactor 2)
- Ago1 (argonaute RISC component 1)
- Ankrd52 (ankyrin repeat domain 52)
- Atg2a (autophagy related 2A)
- Bmp8a (bone morphogenetic protein 8a)
- Bmp8b (bone morphogenetic protein 8b)
- Brk1 (BRICK1 subunit of SCAR/WAVE actin nucleating complex)
- C15orf61
- C16orf72
- C1orf21
- C6orf89
- Caln1 (calneuron 1)
- Coq10b (coenzyme Q10B)
- Crebrf (CREB3 regulatory factor)
- Csrnp3 (cysteine and serine rich nuclear protein 3)
- Ctdp1 (CTD phosphatase subunit 1)
- Cuedc1 (CUE domain containing 1)
- Dync1li2 (dynein, cytoplasmic 1 light intermediate chain 2)
- Dyrk1a (dual specificity tyrosine phosphorylation regulated kinase 1A)
- Fahd2a (fumarylacetoacetate hydrolase domain containing 2A)
- Fbxl20 (F-box and leucine-rich repeat protein 20)
- Frmpd4 (FERM and PDZ domain containing 4)
- Fzd5 (frizzled class receptor 5)
- Gnat1 (G protein subunit alpha transducin 1)
- Grsf1 (G-rich RNA sequence binding factor 1)
- Hspa12a (heat shock protein family A (Hsp70) member 12A)
- Igf1 (insulin-like growth factor 1)
- Igf1r (insulin-like growth factor 1 receptor)
- Il1rapl1 (interleukin 1 receptor accessory protein-like 1)
- Iqsec2 (IQ motif and Sec7 domain ArfGEF 2)
- Jade2 (jade family PHD finger 2)
- Kctd7 (potassium channel tetramerization domain containing 7)
- Kif26b (kinesin family member 26B)
- Kpna6 (karyopherin subunit alpha 6)
- Ksr1 (kinase suppressor of ras 1)
- Ldlrad2 (low density lipoprotein receptor class A domain containing 2)
- Leng9 (leukocyte receptor cluster member 9)
- Lnpep (leucyl and cystinyl aminopeptidase)
- Map2k6 (mitogen-activated protein kinase kinase 6)
- Mnat1 (MNAT1 component of CDK activating kinase)
- Nfrkb (nuclear factor related to kappa B binding protein)
- Nfx1 (nuclear transcription factor, X-box binding 1)
- Nova2 (NOVA alternative splicing regulator 2)
- Nufip2 (nuclear FMR1 interacting protein 2)
- Nup155 (nucleoporin 155)
- Pacs1 (phosphofurin acidic cluster sorting protein 1)
- PCDH11Y
- Pigv (phosphatidylinositol glycan anchor biosynthesis, class V)
- Pitpna (phosphatidylinositol transfer protein, alpha)
- Pkp4 (plakophilin 4)
- Plagl2 (PLAG1 like zinc finger 2)
- Plekha4 (pleckstrin homology domain containing A4)
- Psd3 (pleckstrin and Sec7 domain containing 3)
- Ptrh2 (peptidyl-tRNA hydrolase 2)
- Rab10 (RAB10, member RAS oncogene family)
- Rasgrf1 (RAS protein-specific guanine nucleotide-releasing factor 1)
- Rcn2 (reticulocalbin 2)
- Rfx5 (regulatory factor X5)
- Rtn2 (reticulon 2)
- Sar1a (secretion associated, Ras related GTPase 1A)
- Sbno1 (strawberry notch homolog 1)
- Sec62 (SEC62 preprotein translocation factor)
- Serinc1 (serine incorporator 1)
- Shank3 (SH3 and multiple ankyrin repeat domains 3)
- Shisa9 (shisa family member 9)
- Six5 (SIX homeobox 5)
- Skp2 (S-phase kinase associated protein 2)
- Slc30a5 (solute carrier family 30 member 5)
- Slc38a1 (solute carrier family 38, member 1)
- Sobp (sine oculis binding protein homolog)
- Sorl1 (sortilin related receptor 1)
- Sox6 (SRY-box transcription factor 6)
- Srsf10 (serine and arginine rich splicing factor 10)
- Syt12 (synaptotagmin 12)
- Tbx6 (T-box transcription factor 6)
- Tcf12 (transcription factor 12)
- Tcf23 (transcription factor 23)
- Tlk2 (tousled-like kinase 2)
- Tollip (toll interacting protein)
- Trim55 (tripartite motif-containing 55)
- Ube2w (ubiquitin-conjugating enzyme E2W)
- Uck2 (uridine-cytidine kinase 2)
- Vat1 (vesicle amine transport 1)
- Vat1l (vesicle amine transport 1-like)
- Wdr37 (WD repeat domain 37)
- Wwc2 (WW and C2 domain containing 2)
- Yy1 (YY1 transcription factor)
- Zbtb20 (zinc finger and BTB domain containing 20)
- Zfp335 (zinc finger protein 335)
- Zkscan1 (zinc finger with KRAB and SCAN domains 1)
